Amino sugar and nucleotide sugar metabolism in unclassified Lachnospiraceae (metagenomic species pangenome msp_1121)
Subsystem of Gut microbiome atlas model msp_1121, a genome-scale metabolic model of unclassified Lachnospiraceae (metagenomic species pangenome msp_1121). It holds 26 reactions.
The model file names no subsystems; reactions are grouped by the subsystem or pathway that their identifiers have in BiGG, VMH, KEGG or MetaCyc, so a group may be only a fragment of its pathway.

1. Hexosaminidase, EC 3.2.1.52
   H2O + Chitobiose -> 2 N-Acetyl-D-glucosamine  (cytosol)

2. ATP:N-acetyl-D-glucosamine 6-phosphotransferase, EC 2.7.1.59
   ATP + N-Acetyl-D-glucosamine -> ADP + N-Acetyl-D-glucosamine 6-phosphate  (cytosol)

3. N-Acetyl-D-glucosamine-6-phosphate amidohydrolase, EC 3.5.1.25
   H2O + N-Acetyl-D-glucosamine 6-phosphate -> Acetate + D-Glucosamine phosphate  (cytosol)

4. D-Glucosamine-6-phosphate ketol-isomerase(deaminating), EC 3.5.99.6
   H2O + D-Glucosamine phosphate <-> NH3 + D-fructose-6-phosphate  (cytosol)

5. D-Glucosamine 1-phosphate 1,6-phosphomutase, EC 5.4.2.10, 5.4.2.2
   D-Glucosamine1-phosphate <-> D-Glucosamine phosphate  (cytosol)

6. N-Acetyl-D-glucosamine 6-phosphate 2-epimerase, EC 5.1.3.9
   N-Acetyl-D-glucosamine 6-phosphate <-> N-Acetylmannosamine 6-phosphate  (cytosol)

7. N-Acyl-D-glucosamine 2-epimerase, EC 5.1.3.8
   N-Acetyl-D-glucosamine <-> N-Acetyl-D-mannosamine  (cytosol)

8. Protein-N(pai)-phosphohistidine:sugar N(pai)-phosphotransferase, EC 2.7.1.69
   H+ + N-Acetyl-D-glucosamine + Protein N-pros-phosphohistidine -> N-Acetyl-D-glucosamine 6-phosphate + Protein histidine  (cytosol)

9. Protein-N(pai)-phosphohistidine:sugar N(pai)-phosphotransferase, EC 2.7.1.69
   N-Acetylmuramate + Protein N-pros-phosphohistidine <-> Protein histidine + MurNAc 6-phosphate  (cytosol)

10. N-acetylmuramate 6-phosphate hydrolase, EC 4.2.1.126
   H2O + MurNAc 6-phosphate -> D-Lactate + N-Acetyl-D-glucosamine 6-phosphate  (cytosol)

11. CTP:N-acylneuraminate cytidylyltransferase, EC 2.7.7.43
   CTP + Neu5Ac -> PPi + CMP-N-acetylneuraminate  (cytosol)

12. ATP:D-glucosamine phosphotransferase, EC 2.7.1.1, 2.7.1.8
   ATP + GLUM -> ADP + D-Glucosamine phosphate  (cytosol)

13. CDP-4-dehydro-3,6-dideoxy-D-glucose:NAD+ 3-oxydoreductase, EC 1.17.1.1
   NADH + H+ + CDP-4-dehydro-6-deoxy-D-glucose -> H2O + NAD + CDP-4-dehydro-3,6-dideoxy-D-glucose  (cytosol)

14. CDP-4-dehydro-3,6-dideoxy-D-glucose:NADP+ 3-oxydoreductase, EC 1.17.1.1
   NADPH + H+ + CDP-4-dehydro-6-deoxy-D-glucose -> H2O + NADP + CDP-4-dehydro-3,6-dideoxy-D-glucose  (cytosol)

15. CTP:N-acylneuraminate cytidylyltransferase, EC 2.7.7.43
   CTP + NeuNGc -> PPi + CMP-NeuNGc  (cytosol)

16. Acetyl-CoA:D-glucosamine-1-phosphate N-acetyltransferase, EC 2.3.1.157, 2.3.1.4
   Acetyl-CoA + D-Glucosamine1-phosphate -> CoA + H+ + N-Acetyl-D-glucosamine1-phosphate  (cytosol)

17. UTP:N-acetyl-alpha-D-glucosamine-1-phosphate uridylyltransferase, EC 2.7.7.23
   UTP + N-Acetyl-D-glucosamine1-phosphate <-> PPi + UDP-N-acetylglucosamine  (cytosol)

18. UDP-N-acetyl-D-glucosamine 2-epimerase, EC 5.1.3.14
   UDP-N-acetylglucosamine <-> UDP-N-acetyl-D-mannosamine  (cytosol)

19. rxn01953, EC 3.1.4.-, 5.1.3.14
   H2O + UDP-N-acetyl-D-mannosamine -> UDP + N-Acetyl-D-mannosamine  (cytosol)

20. Phosphoenolpyruvate:UDP-N-acetyl-D-glucosamine, EC 2.5.1.7
   UDP-N-acetylglucosamine + Phosphoenolpyruvate <-> Phosphate + H+ + UDP-N-acetylglucosamine enolpyruvate  (cytosol)

21. UDP-N-acetylmuramate:NADP+ oxidoreductase, EC 1.1.1.158
   NADH + H+ + UDP-N-acetylglucosamine enolpyruvate -> NAD + UDP-MurNAc  (cytosol)

22. UDP-N-acetylmuramate:NADP+ oxidoreductase, EC 1.1.1.158
   NADPH + H+ + UDP-N-acetylglucosamine enolpyruvate -> NADP + UDP-MurNAc  (cytosol)

23. rxn04703, EC 1.1.1.-
   H2O + 2 NAD + UDP-N-acetyl-D-galactosamine -> 2 NADH + 3 H+ + UDP-N-acetyl-D-galactosaminuronic acid  (cytosol)

24. rxn07473, EC 1.1.1.-
   NAD + UDPglucuronate <-> NADH + CO2 + UDP-L-Ara4O  (cytosol)

25. rxn07474, EC 2.6.1.-
   2-Oxoglutarate + UDP-L-Ara4N -> L-Glutamate + UDP-L-Ara4O  (cytosol)

26. rxn07475, EC 2.1.2.-
   10-Formyltetrahydrofolate + UDP-L-Ara4N -> H+ + Tetrahydrofolate + UDP-L-Ara4FN  (cytosol)